Streptomycin biosynthesis - Streptomyces inhibens
KEGG pathway sine00521
Organism: Streptomyces inhibens (Prokaryotes > Bacteria > Actinomycetota > Streptomyces)
Projected from a reference pathway through KEGG orthologs, so not all of it need apply to this organism.
Class: Metabolism > Biosynthesis of other secondary metabolites

dTDP-L-Rha biosynthesis, Glc-1P => dTDP-L-Rha (module M00793, partly present):
1) D-Glucose 1-phosphate => dTDP-glucose. dTTP + D-Glucose 1-phosphate <=> Diphosphate + dTDP-glucose (R02328, EC 2.7.7.24). Catalysed by glucose-1-phosphate thymidylyltransferase: rfbA (KI385_25155).
2) dTDP-glucose => dTDP-4-oxo-6-deoxy-D-glucose. dTDP-glucose <=> dTDP-4-oxo-6-deoxy-D-glucose + H2O (R06513, EC 4.2.1.46). Catalysed by dTDP-glucose 4,6-dehydratase: rfbB (KI385_24260), rfbB (KI385_25270).
3) dTDP-4-oxo-6-deoxy-D-glucose <=> dTDP-4-dehydro-beta-L-rhamnose (R06514, EC 5.1.3.13). Catalysed by dTDP-4-dehydrorhamnose 3,5-epimerase: rfbC (KI385_03480), rfbC (KI385_25250).
4) dTDP-4-dehydro-beta-L-rhamnose => dTDP-L-rhamnose. Reaction R02777. No gene is listed for this step.

Further reactions:
- D-Glucose 6-phosphate <=> 1D-myo-Inositol 3-phosphate (R07324, EC 5.5.1.4). Catalysed by myo-inositol-1-phosphate synthase: KI385_23335.
- 1D-myo-Inositol 3-phosphate => myo-Inositol. 1D-myo-Inositol 3-phosphate + H2O <=> myo-Inositol + Orthophosphate (R01187, EC 3.1.3.25). Catalysed by myo-inositol-1(or 4)-monophosphatase: KI385_32975.
- myo-Inositol => 2,4,6/3,5-Pentahydroxycyclohexanone. myo-Inositol + NAD+ <=> 2,4,6/3,5-Pentahydroxycyclohexanone + NADH + H+ (R01183, EC 1.1.1.18). Catalysed by myo-inositol 2-dehydrogenase / D-chiro-inositol 1-dehydrogenase: KI385_16980, KI385_17015.
- D-Glucose => D-Glucose 6-phosphate. ATP + D-Glucose <=> ADP + D-Glucose 6-phosphate (R00299, EC 2.7.1.2). Catalysed by glucokinase: KI385_08750, KI385_13265, KI385_26990, KI385_35480.
